# Virion - Hepatitis viruses - Antrostomus carolinensis (chuck-will's-widow)
KEGG pathway acar03272
Organism: Antrostomus carolinensis (chuck-will's-widow) (Eukaryotes > Animals > Birds > other Neoaves)
Genes are placed on KEGG's reference pathway by orthology. The organism may not use every step.
Only part of this genome's gene assignments is listed here.
Class: Genetic Information Processing > Information processing in viruses

[Genes]
- DPP4 (104530372): dipeptidyl peptidase 4 [K01278; EC 3.4.14.5]
- EGFR (104524553): epidermal growth factor receptor isoform X1 [K04361; EC 2.7.10.1]
- CLDN12 (104517442): claudin-12 [K06087]
- 104518523: claudin-22 [K06087]
- 104519068: claudin-19 [K06087]
- CLDN23 (104519918): LOW QUALITY PROTEIN: claudin-23 [K06087]
- CLDN34 (104520079): claudin-34 [K06087]
- CLDN2 (104520585): claudin-2 [K06087]
- CLDN16 (104521327): claudin-16 [K06087]
- 104523955: claudin-8-like [K06087]
- 104523956: claudin-8-like [K06087]
- CLDN10 (104524567): claudin-10 [K06087]
- 104524825: claudin-16 [K06087]
- CLDN14 (104526634): claudin-14 [K06087]
- CLDN11 (104527741): claudin-11 [K06087]
- 104528024: claudin-19-like [K06087]
- 104529369: claudin-1 [K06087]
- CLDN20 (104529418): claudin-20 [K06087]
- 104529899: claudin-22-like [K06087]
- 104530477: claudin-3-like [K06087]
- 104531197: claudin-4-like [K06087]
- CLDN18 (104531311): claudin-18 isoform X1 [K06087]
- CD9 (104529739): CD9 antigen [K06460]
- CD81 (104528577): CD81 antigen [K06508]
- LAMP2 (104529101): lysosome-associated membrane glycoprotein 2 [K06528]
- LAMP1 (104529654): LOW QUALITY PROTEIN: lysosome-associated membrane glycoprotein 1 [K06528]
- 104523916: epithelial cell adhesion molecule [K06737]
- TSG101 (104518688): tumor susceptibility gene 101 protein [K12183]
- CHMP4B (104517544): charged multivesicular body protein 4b [K12194]
- 104522574: vacuolar protein-sorting-associated protein 4 [K12196]
- CHMP1B (104518752): charged multivesicular body protein 1b [K12197]
- 104527183: charged multivesicular body protein 1a [K12197]
- 104521969: LOW QUALITY PROTEIN: programmed cell death 6-interacting protein-like [K12200]
- SCARB1 (104527495): scavenger receptor class B member 1 [K13885]
- 104528697: solute carrier family 10 (sodium/bile acid cotransporter), member 1 [K14341]
- CHMP7 (104530522): charged multivesicular body protein 7 [K15053]
- IST1 (104518292): vacuolar protein sorting-associated protein IST1 [K19476]
